Pathway: alpha-Linolenic acid metabolism - Vibrio cidicii
KEGG pathway vcid00592
Organism: Vibrio cidicii (Prokaryotes > Bacteria > other Gammaproteobacteria > Vibrio)
Genes are placed on KEGG's reference pathway by orthology. The organism may not use every step.
Only part of this genome's gene assignments is listed here.
Class: Metabolism > Lipid metabolism

Reactions:
* 3-Oxo-OPC8-CoA => OPC6-CoA. OPC6-CoA + Acetyl-CoA <=> CoA + 3-Oxo-OPC8-CoA (R07891, EC 2.3.1.16). Catalysed by acetyl-CoA acyltransferase: fadA (ACSEYT_00100), fadI (ACSEYT_04185).
* 3-Oxo-OPC6-CoA => OPC4-CoA. OPC4-CoA + Acetyl-CoA <=> CoA + 3-Oxo-OPC6-CoA (R07895, EC 2.3.1.16). Catalysed by acetyl-CoA acyltransferase: fadA, fadI.
* 3-Oxo-OPC4-CoA => (+)-7-Isojasmonic acid CoA. (+)-7-Isojasmonic acid CoA + Acetyl-CoA <=> CoA + 3-Oxo-OPC4-CoA (R07899, EC 2.3.1.16). Catalysed by acetyl-CoA acyltransferase: fadA, fadI.
